Two-component system - Turicibacter bilis
KEGG pathway tbb02020
Organism: Turicibacter bilis (Prokaryotes > Bacteria > other Bacillota > Turicibacter)
Projected from a reference pathway through KEGG orthologs, so not all of it need apply to this organism.
Class: Environmental Information Processing > Signal transduction

[Interactions and regulation (reference wiring, genes placed by orthology)]
Orthophosphate is linked to J0J69_07745 [phoR] (relation type not given).
J0J69_07745 [phoR] activates J0J69_07750 [phoB1] by phosphorylation.
J0J69_07750 [phoB1] induces expression of J0J69_03560 [ALP].

[Genes]
J0J69_07745: two-component sensor histidine kinase [K07636; EC 2.7.13.3]
J0J69_07750: response regulator transcription factor [K07658]
J0J69_03560: alkaline phosphatase [K01077; EC 3.1.3.1]
J0J69_07740: substrate-binding domain-containing protein [K02040]
dnaA (J0J69_09170): chromosomal replication initiator protein DnaA [K02313]
J0J69_08840: M15 family metallopeptidase [K07260; EC 3.4.17.14]
J0J69_10850: M15 family metallopeptidase [K07260; EC 3.4.17.14]
spo0A (J0J69_01615): sporulation transcription factor Spo0A [K07699]
J0J69_07880: NAD-dependent malic enzyme [K00027; EC 1.1.1.38]
glnA (J0J69_07895): type I glutamate--ammonia ligase [K01915; EC 6.3.1.2]
J0J69_05255: pectin methylesterase [K01051; EC 3.1.1.11]
